Histidine biosynthesis in Synechocystis PCC 6803

Genome GCF_000009725.1 (Cyanobacteriota); 10 of 11 orthologous groups present.

- PrsA, Phosphoribosylpyrophosphate synthetase (COG0462; EC 2.7.6.1): SGL_RS15555 (WP_010873832.1, 333 aa)
- HisG, ATP phosphoribosyltransferase (COG0040; EC 2.4.2.17): SGL_RS16845 (WP_010874078.1, 210 aa)
- HisI2, Phosphoribosyl-ATP pyrophosphohydrolase (COG0140; EC 3.6.1.31): SGL_RS18375 (WP_014407168.1, 215 aa)
- HisI1, Phosphoribosyl-AMP cyclohydrolase (COG0139; EC 3.5.4.19): SGL_RS18375 (WP_014407168.1, 215 aa)
- HisA, Phosphoribosylformimino-5-aminoimidazole carboxamide ribonucleotide (ProFAR) isomerase (COG0106; EC 5.3.1.16): SGL_RS17225 (WP_010874150.1, 256 aa)
- HisF, Imidazole glycerol-phosphate, synthase subunit (COG0107; EC 4.3.2.10): SGL_RS10250 (WP_010872815.1, 261 aa)
- HisH, Imidazole glycerol-phosphate synthase, glutamine amidotransferase subunit (COG0118; EC 4.3.2.10): SGL_RS15330 (WP_010873786.1, 210 aa)
- HisB2, Imidazole glycerol-phosphate dehydratase (COG0131; EC 4.2.1.19): SGL_RS15395 (WP_010873799.1, 210 aa)
- HisB1/GmhB, Histidinol phosphatase, HAD superfamily (COG0241; EC 3.1.3.15): SGL_RS15280 (WP_020862049.1, 189 aa)
- HisD, Histidinol dehydrogenase (COG0141; EC 1.1.1.23): SGL_RS03870 (WP_010871592.1, 409 aa), SGL_RS04465 (WP_010871708.1, 434 aa)
Not found in this genome: HIS2 (COG1387)
